Pathway: O-Antigen repeat unit biosynthesis - Haemophilus ducreyi
KEGG pathway hdu00542
Organism: Haemophilus ducreyi (Prokaryotes > Bacteria > other Gammaproteobacteria > Haemophilus)
The steps and any description are KEGG's general ones. This genome's genes are matched to them by orthology.
Class: Metabolism > Glycan biosynthesis and metabolism

O-antigen is a repetitive glycan polymer synthesized as the most variable part in the lipopolysaccharide (LPS) biosynthesis (map00541). Structural diversity of O-antigen repeat units results from genetic diversity as summarized here for completely sequenced Escherichia coli genomes, many of which are for pathogenic strains.

## Genes
wecA (HD_1844): undecaprenyl-phosphate alpha-N-acetylglucosaminyltransferase [K02851; EC 2.7.8.33, 2.7.8.35]
